Organism: Mus musculus (translated from human by orthology)
Evidence: text mining, prediction, high-throughput screens or automatic expansion of pathway diagrams; not curated as such by hand

Text-mined or predicted regulation:
1. Transcription factors without a cited paper, each regulates transcription of [this gene product]: Cebpa, Ctcf, Egr1, Foxa1, Hnf4a, Sox2, Spi1, Tfap2c, Znf263 [PAZAR, DoRothEA confidence D]; Hbp1, Mbd1, Zhx2 [ReMap, DoRothEA confidence D]

Target: Slc66a2
Identifier: Q80XM9
Protein name: Solute carrier family 66 member 2